A KEGG organism pathway
Organism: Methanoregula boonei (Prokaryotes > Archaea > Methanobacteriota > Methanoregula)
Genes are placed on KEGG's reference pathway by orthology. The organism may not use every step.

## Genes
Mboo_2215: ribosomal protein S2 [K02967]
Mboo_0538: ribosomal protein S3 [K02982]
Mboo_2224: ribosomal protein S4 [K02986]
Mboo_0552: ribosomal protein S5 [K02988]
Mboo_0264: ribosomal protein S7 [K02992]
Mboo_0547: ribosomal protein S8 [K02994]
Mboo_2219: ribosomal protein S9 [K02996]
Mboo_0698: ribosomal protein S10 [K02946]
Mboo_2223: ribosomal protein S11 [K02948]
Mboo_0265: ribosomal protein S23 (S12) [K02950]
Mboo_2225: ribosomal protein S13 [K02952]
Mboo_0546: ribosomal protein S14 [K02954]
Mboo_2235: Ribosomal S13S15-like protein [K02956]
Mboo_0541: ribosomal protein S17 [K02961]
Mboo_0536: ribosomal protein S19 [K02965]
Mboo_2238: ribosomal protein S3Ae [K02984]
Mboo_0544: Ribosomal protein S4E, central [K02987]
Mboo_2295: ribosomal protein S6e [K02991]
Mboo_2296: hypothetical protein [K02991]
Mboo_2307: ribosomal protein S8e [K02995]
Mboo_1395: 30S ribosomal protein S17e [K02962]
Mboo_0324: 30S ribosomal protein S17e [K02962]
Mboo_1887: Ribosomal protein S19e [K02966]
Mboo_0242: SSU ribosomal protein S24E [K02974]
Mboo_1952: Ribosomal protein S27E [K02978]
Mboo_0241: Ribosomal protein S27a [K02977]
Mboo_0689: Ribosomal protein S28e [K02979]
Mboo_2251: ribosomal protein L1 [K02863]
Mboo_0535: ribosomal protein L2 [K02886]
Mboo_0532: ribosomal protein L3 [K02906]
Mboo_0545: ribosomal protein L5 [K02931]
Mboo_0548: ribosomal protein L6 [K02933]
Mboo_2250: ribosomal protein L10 [K02864]
Mboo_2252: ribosomal protein L11 [K02867]
Mboo_2249: ribosomal protein 60S [K02869]
Mboo_2220: ribosomal protein L13 [K02871]
Mboo_0542: ribosomal protein L14b/L23e [K02874]
Mboo_0554: ribosomal protein L15 [K02876]
Mboo_0551: ribosomal protein L18P/L5E [K02881]
Mboo_0537: ribosomal protein L22 [K02890]
Mboo_0534: Ribosomal protein L25/L23 [K02892]
Mboo_0543: ribosomal protein L24 [K02895]
Mboo_0539: ribosomal protein L29 [K02904]
Mboo_0553: ribosomal protein L30P [K02907]
Mboo_0533: ribosomal protein L4/L1e [K02930]
Mboo_0690: ribosomal protein L7Ae/L30e/S12e/Gadd45 [K02936]
Mboo_0734: Ribosomal protein L10E [K02866]
Mboo_1825: Ribosomal protein L15e [K02877]
Mboo_2221: ribosomal protein L15 [K02883]
Mboo_0550: Ribosomal protein L19e [K02885]
Mboo_1874: ribosomal protein L21e [K02889]
Mboo_0688: Ribosomal protein L24E [K02896]
Mboo_1930: ribosomal protein L7Ae/L30e/S12e/Gadd45 [K02908]
Mboo_1883: Ribosomal protein L31e [K02910]
Mboo_0549: Ribosomal protein L32e [K02912]
Mboo_0094: Ribosomal protein L37e [K02922]
Mboo_1820: ribosomal protein L37a [K02921]
Mboo_1884: ribosomal protein L39e [K02924]
Mboo_0238: Ribosomal protein L40e [K02927]
Mboo_1953: Ribosomal protein L44E [K02929]
Mboo_1881: Ribosomal LX protein [K02944]
Mboo_R0046: 16S ribosomal RNA [K01977]
Mboo_R0045: 23S ribosomal RNA [K01980]
Mboo_R0043: 5S ribosomal RNA [K01985]

Name of this pathway: Ribosome - Methanoregula boonei
KEGG pathway mbn03010
Class: Genetic Information Processing > Translation
